MapMan bin: Protein homeostasis > ubiquitin-proteasome system > ubiquitin-fold protein conjugation > Cullin-based ubiquitylation complexes > CUL4-DDB1 E3 ubiquitin ligase complexes > substrate adaptor activities > substrate adaptor (OZS3)
Species: Panicum hallii
Database: MapMan bin assignment (PLAZA 5.0)
Identifier: 19.2.2.8.3.4.1
Parent bin: Protein homeostasis > ubiquitin-proteasome system > ubiquitin-fold protein conjugation > Cullin-based ubiquitylation complexes > CUL4-DDB1 E3 ubiquitin ligase complexes > substrate adaptor activities

Genes assigned to this bin (1):
- Pahal.9G203800
